MapMan bin: Phytohormone action > ethylene > perception and signal transduction > receptor regulatory factor (RTE/RTH)
Species: Secale cereale
Database: MapMan bin assignment (PLAZA 5.0)
Identifier: 11.5.2.2
Parent bin: Phytohormone action > ethylene > perception and signal transduction

Genes assigned to this bin (2):
- GWHGASIY015559
- GWHGASIY029132
